Cell cycle organisation > organelle division > plastid division > peptidoglycan system > GlcNAc:UDP-N-acetylmuramic acid pentapeptide-PP-undecaprenol formation > enzyme MraY
Allium sativum, MapMan bin assignment (PLAZA 5.0)

Identifier: 13.6.1.8.3.1
Parent bin: Cell cycle organisation > organelle division > plastid division > peptidoglycan system > GlcNAc:UDP-N-acetylmuramic acid pentapeptide-PP-undecaprenol formation

Genes assigned to this bin (2):
- Asa3G02549
- Asa3G02552
